Pentose phosphate pathway in Amycolatopsis jiangsuensis

Class: Carbohydrate degradation. Proteins placed by automatic annotation (unreviewed entries).

Sub-pathway: D-glyceraldehyde 3-phosphate and beta-D-fructose 6-phosphate from D-ribose 5-phosphate and D-xylulose 5-phosphate (non-oxidative stage)
Step 2 of 3: transaldolase (EC 2.2.1.2). Genes: tal (BJY18_002067, A0A840ITN1)
  D-sedoheptulose 7-phosphate + D-glyceraldehyde 3-phosphate = D-erythrose 4-phosphate + beta-D-fructose 6-phosphate [RHEA:17053]

Sub-pathway: D-ribulose 5-phosphate from D-glucose 6-phosphate (oxidative stage)
Step 1 of 3: glucose-6-phosphate dehydrogenase (NADP(+)) (EC 1.1.1.49); glucose-6-phosphate dehydrogenase [NAD(P)(+)] (EC 1.1.1.363). Genes: zwf (BJY18_002069, A0A840IUD0)
  D-glucose 6-phosphate + NADP(+) = 6-phospho-D-glucono-1,5-lactone + NADPH + H(+) [RHEA:15841]
Step 2 of 3: 6-phosphogluconolactonase (EC 3.1.1.31). Genes: pgl (BJY18_002071, A0A840IQC4)
  6-phospho-D-glucono-1,5-lactone + H2O = 6-phospho-D-gluconate + H(+) [RHEA:12556]
Step 3 of 3: phosphogluconate dehydrogenase (NADP(+)-dependent, decarboxylating) (EC 1.1.1.44). Genes: BJY18_000886 (A0A840IM08), BJY18_004166 (A0A840IVC2)
  6-phospho-D-gluconate + NADP(+) = D-ribulose 5-phosphate + CO2 + NADPH [RHEA:10116]
